Fatty Acid Degradation in Nocardiopsis sinuspersici UTMC102
Subsystem of EMBL GEMs Nocardiopsis sinuspersici UTMC102, a genome-scale metabolic model of Nocardiopsis sinuspersici UTMC102. It holds 3 reactions and 4 genes.
The model file names no subsystems; reactions are grouped by the subsystem or pathway that their identifiers have in BiGG, VMH, KEGG or MetaCyc, so a group may be only a fragment of its pathway.

- Crotonoyl-CoA + H+ + Nicotinamide adenine dinucleotide - reduced => Butanoyl-CoA + Nicotinamide adenine dinucleotide in the cytosol. Acyl-CoA dehydrogenase (butanoyl-CoA) (EC 1.3.99.2), encoded by WP_077690812.1 or WP_077691244.1.
- H+ + Trans-Hex-2-enoyl-CoA + Nicotinamide adenine dinucleotide - reduced => Hexanoyl-CoA (n-C6:0CoA) + Nicotinamide adenine dinucleotide in the cytosol. Acyl-CoA dehydrogenase (hexanoyl-CoA) (EC 1.3.1.44), encoded by WP_077690812.1 or WP_077691244.1.
- ATP + Coenzyme A + Tetradecanoate (n-C14:0) => AMP + Diphosphate + Tetradecanoyl-CoA (n-C14:0CoA) in the cytosol. Fatty acid  CoA ligase  tetradecanoate, encoded by WP_077691388.1 or WP_077692535.1.

Genes: WP_077690812.1, WP_077691244.1, WP_077691388.1, WP_077692535.1